A KEGG organism pathway
Organism: Campylobacter helveticus (Prokaryotes > Bacteria > Campylobacterota > Campylobacter)
Projected from a reference pathway through KEGG orthologs, so not all of it need apply to this organism.

Reaction sequence 1
Step 1: Acetyl-[acyl-carrier protein] + Malonyl-[acyl-carrier protein] => Acetoacetyl-[acp]. Acetyl-[acyl-carrier protein] + Malonyl-[acyl-carrier protein] <=> Acetoacetyl-[acp] + CO2 + Acyl-carrier protein (R04355, EC 2.3.1.179). Catalysed by 3-oxoacyl-[acyl-carrier-protein] synthase II: fabF (CHELV3228_1133).
Step 2: Acetoacetyl-[acp] <=> (3R)-3-Hydroxybutanoyl-[acyl-carrier protein]. (3R)-3-Hydroxybutanoyl-[acyl-carrier protein] + NADP+ <=> Acetoacetyl-[acp] + NADPH + H+ (R04533, EC 1.1.1.100). Catalysed by 3-oxoacyl-[acyl-carrier protein] reductase: fabG (CHELV3228_1238), CHELV3228_0847.
Step 3: (3R)-3-Hydroxybutanoyl-[acyl-carrier protein] <=> But-2-enoyl-[acyl-carrier protein]. (3R)-3-Hydroxybutanoyl-[acyl-carrier protein] <=> But-2-enoyl-[acyl-carrier protein] + H2O (R04428, EC 4.2.1.59). Catalysed by 3-hydroxyacyl-[acyl-carrier-protein] dehydratase: fabZ (CHELV3228_1624).
Step 4: But-2-enoyl-[acyl-carrier protein] <=> Butyryl-[acp]. Butyryl-[acp] + NAD+ <=> But-2-enoyl-[acyl-carrier protein] + NADH + H+ (R04429, EC 1.3.1.9). Catalysed by enoyl-[acyl-carrier protein] reductase I: fabI (CHELV3228_0164). Alternatively: Butyryl-[acp] + NADP+ <=> But-2-enoyl-[acyl-carrier protein] + NADPH + H+ (R04430, EC 1.3.1.10). Catalysed by enoyl-[acyl-carrier protein] reductase I: fabI.
Step 5: Butyryl-[acp] + Malonyl-[acyl-carrier protein] => 3-Oxohexanoyl-[acp]. Butyryl-[acp] + Malonyl-[acyl-carrier protein] <=> 3-Oxohexanoyl-[acp] + CO2 + Acyl-carrier protein (R04952, EC 2.3.1.179). Catalysed by 3-oxoacyl-[acyl-carrier-protein] synthase II: fabF.
Step 6: 3-Oxohexanoyl-[acp] <=> (3R)-3-Hydroxyhexanoyl-[acyl-carrier protein]. (3R)-3-Hydroxyhexanoyl-[acyl-carrier protein] + NADP+ <=> 3-Oxohexanoyl-[acp] + NADPH + H+ (R04953, EC 1.1.1.100). Catalysed by 3-oxoacyl-[acyl-carrier protein] reductase: fabG, CHELV3228_0847.
Step 7: (3R)-3-Hydroxyhexanoyl-[acyl-carrier protein] <=> trans-Hex-2-enoyl-[acp]. (3R)-3-Hydroxyhexanoyl-[acyl-carrier protein] <=> trans-Hex-2-enoyl-[acp] + H2O (R04954, EC 4.2.1.59). Catalysed by 3-hydroxyacyl-[acyl-carrier-protein] dehydratase: fabZ.
Step 8: trans-Hex-2-enoyl-[acp] <=> Hexanoyl-[acp]. Hexanoyl-[acp] + NAD+ <=> trans-Hex-2-enoyl-[acp] + NADH + H+ (R04955, EC 1.3.1.9). Catalysed by enoyl-[acyl-carrier protein] reductase I: fabI. Alternatively: Hexanoyl-[acp] + NADP+ <=> trans-Hex-2-enoyl-[acp] + NADPH + H+ (R04956, EC 1.3.1.10). Catalysed by enoyl-[acyl-carrier protein] reductase I: fabI.
Step 9: Hexanoyl-[acp] + Malonyl-[acyl-carrier protein] => 3-Oxooctanoyl-[acp]. Hexanoyl-[acp] + Malonyl-[acyl-carrier protein] <=> 3-Oxooctanoyl-[acp] + CO2 + Acyl-carrier protein (R04957, EC 2.3.1.179). Catalysed by 3-oxoacyl-[acyl-carrier-protein] synthase II: fabF.
Step 10: 3-Oxooctanoyl-[acp] <=> (3R)-3-Hydroxyoctanoyl-[acyl-carrier protein]. (3R)-3-Hydroxyoctanoyl-[acyl-carrier protein] + NADP+ <=> 3-Oxooctanoyl-[acp] + NADPH + H+ (R04536, EC 1.1.1.100). Catalysed by 3-oxoacyl-[acyl-carrier protein] reductase: fabG, CHELV3228_0847.
Step 11: (3R)-3-Hydroxyoctanoyl-[acyl-carrier protein] <=> trans-Oct-2-enoyl-[acp]. (3R)-3-Hydroxyoctanoyl-[acyl-carrier protein] <=> trans-Oct-2-enoyl-[acp] + H2O (R04537, EC 4.2.1.59). Catalysed by 3-hydroxyacyl-[acyl-carrier-protein] dehydratase: fabZ.
Step 12: trans-Oct-2-enoyl-[acp] <=> Octanoyl-[acp]. Octanoyl-[acp] + NAD+ <=> trans-Oct-2-enoyl-[acp] + NADH + H+ (R04958, EC 1.3.1.9). Catalysed by enoyl-[acyl-carrier protein] reductase I: fabI. Alternatively: Octanoyl-[acp] + NADP+ <=> trans-Oct-2-enoyl-[acp] + NADPH + H+ (R04959, EC 1.3.1.10). Catalysed by enoyl-[acyl-carrier protein] reductase I: fabI.
Step 13: Octanoyl-[acp] + Malonyl-[acyl-carrier protein] => 3-Oxodecanoyl-[acp]. Octanoyl-[acp] + Malonyl-[acyl-carrier protein] <=> 3-Oxodecanoyl-[acp] + CO2 + Acyl-carrier protein (R04960, EC 2.3.1.179). Catalysed by 3-oxoacyl-[acyl-carrier-protein] synthase II: fabF.
Step 14: 3-Oxodecanoyl-[acp] <=> (3R)-3-Hydroxydecanoyl-[acyl-carrier protein]. (3R)-3-Hydroxydecanoyl-[acyl-carrier protein] + NADP+ <=> 3-Oxodecanoyl-[acp] + NADPH (R04534, EC 1.1.1.100). Catalysed by 3-oxoacyl-[acyl-carrier protein] reductase: fabG, CHELV3228_0847.
Step 15: (3R)-3-Hydroxydecanoyl-[acyl-carrier protein] <=> trans-Dec-2-enoyl-[acp]. (3R)-3-Hydroxydecanoyl-[acyl-carrier protein] <=> trans-Dec-2-enoyl-[acp] + H2O (R04535, EC 4.2.1.59). Catalysed by 3-hydroxyacyl-[acyl-carrier-protein] dehydratase: fabZ.
Step 16: trans-Dec-2-enoyl-[acp] <=> Decanoyl-[acp]. Decanoyl-[acp] + NAD+ <=> trans-Dec-2-enoyl-[acp] + NADH + H+ (R04961, EC 1.3.1.9). Catalysed by enoyl-[acyl-carrier protein] reductase I: fabI. Alternatively: Decanoyl-[acp] + NADP+ <=> trans-Dec-2-enoyl-[acp] + NADPH + H+ (R04962, EC 1.3.1.10). Catalysed by enoyl-[acyl-carrier protein] reductase I: fabI.
Step 17: Decanoyl-[acp] + Malonyl-[acyl-carrier protein] => 3-Oxododecanoyl-[acp]. Decanoyl-[acp] + Malonyl-[acyl-carrier protein] <=> 3-Oxododecanoyl-[acp] + CO2 + Acyl-carrier protein (R04963, EC 2.3.1.179). Catalysed by 3-oxoacyl-[acyl-carrier-protein] synthase II: fabF.
Step 18: 3-Oxododecanoyl-[acp] <=> (3R)-3-Hydroxydodecanoyl-[acyl-carrier protein]. (3R)-3-Hydroxydodecanoyl-[acyl-carrier protein] + NADP+ <=> 3-Oxododecanoyl-[acp] + NADPH + H+ (R04964, EC 1.1.1.100). Catalysed by 3-oxoacyl-[acyl-carrier protein] reductase: fabG, CHELV3228_0847.
Step 19: (3R)-3-Hydroxydodecanoyl-[acyl-carrier protein] <=> trans-Dodec-2-enoyl-[acp]. (3R)-3-Hydroxydodecanoyl-[acyl-carrier protein] <=> trans-Dodec-2-enoyl-[acp] + H2O (R04965, EC 4.2.1.59). Catalysed by 3-hydroxyacyl-[acyl-carrier-protein] dehydratase: fabZ.
Step 20: trans-Dodec-2-enoyl-[acp] <=> Dodecanoyl-[acyl-carrier protein]. Dodecanoyl-[acyl-carrier protein] + NAD+ <=> trans-Dodec-2-enoyl-[acp] + NADH + H+ (R04724, EC 1.3.1.9). Catalysed by enoyl-[acyl-carrier protein] reductase I: fabI. Alternatively: Dodecanoyl-[acyl-carrier protein] + NADP+ <=> trans-Dodec-2-enoyl-[acp] + NADPH + H+ (R04725, EC 1.3.1.10). Catalysed by enoyl-[acyl-carrier protein] reductase I: fabI.
Step 21: Dodecanoyl-[acyl-carrier protein] + Malonyl-[acyl-carrier protein] => 3-Oxotetradecanoyl-[acp]. Dodecanoyl-[acyl-carrier protein] + Malonyl-[acyl-carrier protein] <=> 3-Oxotetradecanoyl-[acp] + CO2 + Acyl-carrier protein (R04726, EC 2.3.1.179). Catalysed by 3-oxoacyl-[acyl-carrier-protein] synthase II: fabF.
Step 22: 3-Oxotetradecanoyl-[acp] <=> (3R)-3-Hydroxytetradecanoyl-[acyl-carrier protein]. (3R)-3-Hydroxytetradecanoyl-[acyl-carrier protein] + NADP+ <=> 3-Oxotetradecanoyl-[acp] + NADPH + H+ (R04566, EC 1.1.1.100). Catalysed by 3-oxoacyl-[acyl-carrier protein] reductase: fabG, CHELV3228_0847.
Step 23: (3R)-3-Hydroxytetradecanoyl-[acyl-carrier protein] <=> trans-Tetradec-2-enoyl-[acp]. (3R)-3-Hydroxytetradecanoyl-[acyl-carrier protein] <=> trans-Tetradec-2-enoyl-[acp] + H2O (R04568, EC 4.2.1.59). Catalysed by 3-hydroxyacyl-[acyl-carrier-protein] dehydratase: fabZ.
Step 24: trans-Tetradec-2-enoyl-[acp] <=> Tetradecanoyl-[acp]. Tetradecanoyl-[acp] + NAD+ <=> trans-Tetradec-2-enoyl-[acp] + NADH + H+ (R04966, EC 1.3.1.9). Catalysed by enoyl-[acyl-carrier protein] reductase I: fabI. Alternatively: Tetradecanoyl-[acp] + NADP+ <=> trans-Tetradec-2-enoyl-[acp] + NADPH + H+ (R04967, EC 1.3.1.10). Catalysed by enoyl-[acyl-carrier protein] reductase I: fabI.
Step 25: Tetradecanoyl-[acp] + Malonyl-[acyl-carrier protein] => 3-Oxohexadecanoyl-[acp]. Tetradecanoyl-[acp] + Malonyl-[acyl-carrier protein] <=> 3-Oxohexadecanoyl-[acp] + CO2 + Acyl-carrier protein (R04968, EC 2.3.1.179). Catalysed by 3-oxoacyl-[acyl-carrier-protein] synthase II: fabF.
Step 26: 3-Oxohexadecanoyl-[acp] <=> (3R)-3-Hydroxypalmitoyl-[acyl-carrier protein]. (3R)-3-Hydroxypalmitoyl-[acyl-carrier protein] + NADP+ <=> 3-Oxohexadecanoyl-[acp] + NADPH + H+ (R04543, EC 1.1.1.100). Catalysed by 3-oxoacyl-[acyl-carrier protein] reductase: fabG, CHELV3228_0847.
Step 27: (3R)-3-Hydroxypalmitoyl-[acyl-carrier protein] <=> trans-Hexadec-2-enoyl-[acp]. (3R)-3-Hydroxypalmitoyl-[acyl-carrier protein] <=> trans-Hexadec-2-enoyl-[acp] + H2O (R04544, EC 4.2.1.59). Catalysed by 3-hydroxyacyl-[acyl-carrier-protein] dehydratase: fabZ.
Step 28: trans-Hexadec-2-enoyl-[acp] <=> Hexadecanoyl-[acp]. Hexadecanoyl-[acp] + NAD+ <=> trans-Hexadec-2-enoyl-[acp] + NADH + H+ (R04969, EC 1.3.1.9). Catalysed by enoyl-[acyl-carrier protein] reductase I: fabI. Alternatively: Hexadecanoyl-[acp] + NADP+ <=> trans-Hexadec-2-enoyl-[acp] + NADPH + H+ (R04970, EC 1.3.1.10). Catalysed by enoyl-[acyl-carrier protein] reductase I: fabI.

Reaction sequence 2 (genes listed for only part of it)
Step 1: Acetyl-CoA <=> Malonyl-CoA. ATP + Acetyl-CoA + HCO3- <=> ADP + Orthophosphate + Malonyl-CoA (R00742, EC 6.4.1.2). Catalysed by acetyl-CoA carboxylase, biotin carboxylase subunit: accC (CHELV3228_1556); acetyl-CoA carboxylase carboxyl transferase subunit alpha: accA (CHELV3228_1132); acetyl-CoA carboxylase carboxyl transferase subunit beta: accD (CHELV3228_0267); acetyl-CoA carboxylase biotin carboxyl carrier protein: accB (CHELV3228_1557).
Step 2: Malonyl-CoA => Malonyl-[acyl-carrier protein]. Malonyl-CoA + Acyl-carrier protein <=> CoA + Malonyl-[acyl-carrier protein] (R01626, EC 2.3.1.39). Catalysed by [acyl-carrier-protein] S-malonyltransferase: fabD (CHELV3228_0079).
Step 3: From the substrate of step 1: Acetyl-CoA => Acetyl-[acyl-carrier protein]. Reaction R01624. No gene is listed for this step.
Step 4: Acetyl-[acyl-carrier protein] + Malonyl-[acyl-carrier protein] => Acetoacetyl-[acp]. Reaction R04355 (fabF), as in step 1 of reaction sequence 1.
- Alternative to steps 3-4: Acetyl-CoA + Malonyl-[acyl-carrier protein] => Acetoacetyl-[acp]. Acetyl-CoA + Malonyl-[acyl-carrier protein] <=> Acetoacetyl-[acp] + CoA + CO2 (R10707, EC 2.3.1.180). Catalysed by 3-oxoacyl-[acyl-carrier-protein] synthase III: fabH (CHELV3228_0600).

Further reactions
- Acyl-[acyl-carrier protein] + Malonyl-[acyl-carrier protein] => 3-Oxoacyl-[acyl-carrier protein]. Acyl-[acyl-carrier protein] + Malonyl-[acyl-carrier protein] <=> 3-Oxoacyl-[acyl-carrier protein] + CO2 + Acyl-carrier protein (R02768, EC 2.3.1.179). Catalysed by 3-oxoacyl-[acyl-carrier-protein] synthase II: fabF.
- 3-Oxoacyl-[acyl-carrier protein] <=> (3R)-3-Hydroxyacyl-[acyl-carrier protein]. (3R)-3-Hydroxyacyl-[acyl-carrier protein] + NADP+ <=> 3-Oxoacyl-[acyl-carrier protein] + NADPH + H+ (R02767, EC 1.1.1.100). Catalysed by 3-oxoacyl-[acyl-carrier protein] reductase: fabG, CHELV3228_0847.
- (3R)-3-Hydroxyacyl-[acyl-carrier protein] <=> trans-2,3-Dehydroacyl-[acyl-carrier protein]. (3R)-3-Hydroxyacyl-[acyl-carrier protein] <=> trans-2,3-Dehydroacyl-[acyl-carrier protein] + H2O (R10208, EC 4.2.1.59). Catalysed by 3-hydroxyacyl-[acyl-carrier-protein] dehydratase: fabZ.
- trans-2,3-Dehydroacyl-[acyl-carrier protein] <=> Acyl-[acyl-carrier protein]. Acyl-[acyl-carrier protein] + NAD+ <=> trans-2,3-Dehydroacyl-[acyl-carrier protein] + NADH + H+ (R01403, EC 1.3.1.9). Catalysed by enoyl-[acyl-carrier protein] reductase I: fabI.
- trans-2,3-Dehydroacyl-[acyl-carrier protein] <=> Acyl-[acyl-carrier protein]. Acyl-[acyl-carrier protein] + NADP+ <=> trans-2,3-Dehydroacyl-[acyl-carrier protein] + NADPH + H+ (R01404, EC 1.3.1.10). Catalysed by enoyl-[acyl-carrier protein] reductase I: fabI.
- Hexadecanoyl-[acp] + Malonyl-[acyl-carrier protein] => 3-Oxostearoyl-[acp]. Hexadecanoyl-[acp] + Malonyl-[acyl-carrier protein] <=> 3-Oxostearoyl-[acp] + Acyl-carrier protein + CO2 (R07762, EC 2.3.1.179). Catalysed by 3-oxoacyl-[acyl-carrier-protein] synthase II: fabF.
- 3-Oxostearoyl-[acp] <=> (3R)-3-Hydroxyoctadecanoyl-[acyl-carrier protein]. 3-Oxostearoyl-[acp] + NADPH + H+ <=> (3R)-3-Hydroxyoctadecanoyl-[acyl-carrier protein] + NADP+ (R07763, EC 1.1.1.100). Catalysed by 3-oxoacyl-[acyl-carrier protein] reductase: fabG, CHELV3228_0847.
- (3R)-3-Hydroxyoctadecanoyl-[acyl-carrier protein] <=> (2E)-Octadecenoyl-[acp]. (3R)-3-Hydroxyoctadecanoyl-[acyl-carrier protein] <=> (2E)-Octadecenoyl-[acp] + H2O (R07764, EC 2.3.1.-, 4.2.1.-). Catalysed by 3-hydroxyacyl-[acyl-carrier-protein] dehydratase: fabZ.
- (2E)-Octadecenoyl-[acp] <=> Octadecanoyl-[acyl-carrier protein]. (2E)-Octadecenoyl-[acp] + NADH + H+ <=> Octadecanoyl-[acyl-carrier protein] + NAD+ (R07765, EC 1.3.1.9). Catalysed by enoyl-[acyl-carrier protein] reductase I: fabI.

Other genes on the map
- acpP2 (CHELV3228_1134): acyl carrier protein [K02078]

The pathway described above: Fatty acid biosynthesis - Campylobacter helveticus
KEGG pathway chv00061
Class: Metabolism > Lipid metabolism

Modules complete in this genome
- Fatty acid biosynthesis, initiation (M00082)
- Fatty acid biosynthesis, elongation (M00083)
